Mannan Metabolism in Chryseobacterium soli DSM 19298
Subsystem of EMBL GEMs Chryseobacterium soli DSM 19298, a genome-scale metabolic model of Chryseobacterium soli DSM 19298. It holds 3 reactions and 1 gene.
The model file names no subsystems; reactions are grouped by the subsystem or pathway that their identifiers have in BiGG, VMH, KEGG or MetaCyc, so a group may be only a fragment of its pathway.

reaction | equation | compartment | EC | gene rule | PMID
Mannase | H2O + Mannotetraose → D-Mannose + Mannotriose (beta-1,4) | cytosol | - | WP_034709471.1 | -
Mannase | H2O + Mannotriose (beta-1,4) → D-Mannose + Mannobiose (beta-1,4) | cytosol | - | WP_034709471.1 | -
Mannase | H2O + Mannobiose (beta-1,4) → 2 D-Mannose | cytosol | - | WP_034709471.1 | -